Valine, leucine, and isoleucine metabolism in Brevibacterium linens BS258
Subsystem of EMBL GEMs Brevibacterium linens BS258, a genome-scale metabolic model of Brevibacterium linens BS258. It holds 18 reactions and 17 genes.
The model file names no subsystems; reactions are grouped by the subsystem or pathway that their identifiers have in BiGG, VMH, KEGG or MetaCyc, so a group may be only a fragment of its pathway.

1. 3-hydroxyisobutyryl-CoA hydrolase, EC 3.1.2.4
   H2O + (S)-3-Hydroxyisobutyryl-CoA => Coenzyme A + H+ + 3-Hydroxy-2-methylpropanoate  (cytosol)
   Genes: WP_062862341.1

2. 3-hydroxyisobutyrate dehydrogenase, EC 1.1.1.35
   Nicotinamide adenine dinucleotide + 3-Hydroxy-2-methylpropanoate => H+ + Nicotinamide adenine dinucleotide - reduced + (S)-Methylmalonate semialdehyde  (cytosol)
   Genes: WP_039211935.1

3. Acetolactate synthase, EC 2.2.1.6
   H+ + 2 Pyruvate => (S)-2-Acetolactate + CO2  (cytosol)
   Genes: WP_062862071.1 or (WP_039211048.1 and WP_039211049.1) or (WP_039211048.1 and WP_062862009.1) or (WP_039211048.1 and WP_062862071.1)

4. Ketol-acid reductoisomerase (2,3-dihydroxy-3-methylbutanoate), EC 1.1.1.86
   (R)-2,3-Dihydroxy-3-methylbutanoate + Nicotinamide adenine dinucleotide phosphate <=> (S)-2-Acetolactate + H+ + Nicotinamide adenine dinucleotide phosphate - reduced  (cytosol)
   Genes: WP_039211047.1

5. Acyl CoA dehydrogenase  isobutyryl CoA, EC 1.3.99.2
   O2 + 2 Isobutyryl-CoA => 2 H2O + 2 2-Methylprop-2-enoyl-CoA  (cytosol)
   Genes: WP_062860482.1 or WP_062861219.1

6. Dihydroxy-acid dehydratase (2,3-dihydroxy-3-methylbutanoate), EC 4.2.1.9
   (R)-2,3-Dihydroxy-3-methylbutanoate => 3-Methyl-2-oxobutanoate + H2O  (cytosol)
   Genes: WP_062862014.1

7. 2-isopropylmalate synthase, EC 2.3.3.13
   3-Methyl-2-oxobutanoate + Acetyl-CoA + H2O => 3-Carboxy-3-hydroxy-4-methylpentanoate + Coenzyme A + H+  (cytosol)
   Genes: WP_039208971.1

8. 2-isopropylmalate hydratase, EC 4.2.1.33
   2-Isopropylmaleate + H2O <=> 3-Carboxy-3-hydroxy-4-methylpentanoate  (cytosol)
   Genes: WP_039211008.1 and WP_062861984.1

9. Valine transaminase, EC 2.6.1.6
   2-Oxoglutarate + L-Valine <=> 3-Methyl-2-oxobutanoate + L-Glutamate  (cytosol)
   Genes: WP_039211041.1

10. Isoleucine transaminase, EC 2.6.1.42
   2-Oxoglutarate + L-Isoleucine <=> (S)-3-Methyl-2-oxopentanoate + L-Glutamate  (cytosol)
   Genes: WP_039211041.1

11. Leucine transaminase, EC 2.6.1.67
   2-Oxoglutarate + L-Leucine <=> 4-Methyl-2-oxopentanoate + L-Glutamate  (cytosol)
   Genes: WP_039211041.1

12. 3-isopropylmalate dehydrogenase, EC 1.1.1.85
   3-Carboxy-2-hydroxy-4-methylpentanoate + Nicotinamide adenine dinucleotide => 3-Carboxy-4-methyl-2-oxopentanoate + H+ + Nicotinamide adenine dinucleotide - reduced  (cytosol)
   Genes: WP_062862000.1

13. 2-Oxo-4-methyl-3-carboxypentanoate decarboxylation, EC 1.1.1.85
   3-Carboxy-4-methyl-2-oxopentanoate + H+ => 4-Methyl-2-oxopentanoate + CO2  (cytosol)
   Genes: none (spontaneous)

14. 3-isopropylmalate dehydratase, EC 4.2.1.33
   3-Carboxy-2-hydroxy-4-methylpentanoate <=> 2-Isopropylmaleate + H2O  (cytosol)
   Genes: WP_039211008.1 and WP_062861984.1

15. L-threonine deaminase, EC 4.3.1.19
   L-Threonine => 2-Oxobutanoate + Ammonium  (cytosol)
   Genes: WP_039209495.1 or WP_062860503.1

16. 2-aceto-2-hydroxybutanoate synthase, EC 2.2.1.6
   2-Oxobutanoate + H+ + Pyruvate => (S)-2-Aceto-2-hydroxybutanoate + CO2  (cytosol)

17. Ketol-acid reductoisomerase (2-Acetolactate), EC 1.1.1.86
   (S)-2-Aceto-2-hydroxybutanoate + H+ + Nicotinamide adenine dinucleotide phosphate - reduced <=> (R)-2,3-Dihydroxy-3-methylpentanoate + Nicotinamide adenine dinucleotide phosphate  (cytosol)
   Genes: WP_039211047.1

18. Dihydroxy-acid dehydratase (2,3-dihydroxy-3-methylpentanoate), EC 4.2.1.9
   (R)-2,3-Dihydroxy-3-methylpentanoate => (S)-3-Methyl-2-oxopentanoate + H2O  (cytosol)

Genes: WP_062862341.1, WP_062862071.1, WP_039211048.1, WP_039211049.1, WP_062862009.1, WP_062860482.1, WP_062861219.1, WP_062862014.1, WP_039211935.1, WP_039211041.1, WP_062862000.1, WP_039211008.1, WP_062861984.1, WP_039208971.1, WP_039211047.1, WP_039209495.1, WP_062860503.1